MapMan bin: Solute transport > primary active transport > P-type ATPase superfamily > P4 family > phospholipid flippase complex
Species: Panicum hallii
Database: MapMan bin assignment (PLAZA 5.0)
Identifier: 24.1.2.4.1
Parent bin: Solute transport > primary active transport > P-type ATPase superfamily > P4 family
Child terms with annotated genes: Solute transport > primary active transport > P-type ATPase superfamily > P4 family > phospholipid flippase complex > P4-type ATPase component ALA (10); Solute transport > primary active transport > P-type ATPase superfamily > P4 family > phospholipid flippase complex > regulatory component ALIS (7)

Solute transport > primary active transport > P-type ATPase superfamily > P4 family > phospholipid flippase complex > P4-type ATPase component ALA (10):
Pahal.7G112100 Pahal.9G252900 Pahal.5G410800 Pahal.2G430900 Pahal.3G149900 Pahal.6G178100 Pahal.4G108200 Pahal.9G481300 Pahal.4G247400 Pahal.9G476400

Solute transport > primary active transport > P-type ATPase superfamily > P4 family > phospholipid flippase complex > regulatory component ALIS (7):
- Pahal.2G367000
- Pahal.4G053100
- Pahal.3G204000
- Pahal.1G053600
- Pahal.9G628600
- Pahal.9G061100
- Pahal.2G367100
